Organism: Manganibacter manganicus. Proteins placed by automatic annotation (unreviewed entries).

Member: ribonucleoside-diphosphate reductase (EC 1.17.4.1). Genes: BFN67_16400 (A0A1V8RSA6), BFN67_16395 (A0A1V8RSF4)
  a 2'-deoxyribonucleoside 5'-diphosphate + [thioredoxin]-disulfide + H2O = a ribonucleoside 5'-diphosphate + [thioredoxin]-dithiol [RHEA:23252]

Pathway: DNA replication (genetic information processing) in Manganibacter manganicus.
